Organism: Mus musculus (translated from human by orthology)
Evidence: text mining, prediction, high-throughput screens or automatic expansion of pathway diagrams; not curated as such by hand

Text-mined or predicted regulation:
1. Transcription factors without a cited paper, each regulates transcription of [this gene product]: E2f4, Foxa1, Gata3, Stat1 [PAZAR, DoRothEA confidence D]

Target: Copg2
Identifier: Q9QXK3
Protein name: Coatomer subunit gamma-2